Atrazine degradation - Erwinia rhapontici
KEGG pathway erp00791
Organism: Erwinia rhapontici (Prokaryotes > Bacteria > Enterobacteria > Erwinia)
Projected from a reference pathway through KEGG orthologs, so not all of it need apply to this organism.
Class: Metabolism > Xenobiotics biodegradation and metabolism

[Reactions]
- Urea => Urea-1-carboxylate. ATP + Urea + HCO3- <=> ADP + Orthophosphate + Urea-1-carboxylate (R00774, EC 6.3.4.6). Catalysed by urea/guanidine carboxylase: uca (LJN55_11840), uca (LJN55_19820).
- Urea-1-carboxylate => CO2. Urea-1-carboxylate + H2O <=> 2 CO2 + 2 Ammonia (R00005, EC 3.5.1.54). Catalysed by allophanate hydrolase: atzF (LJN55_19815).
- ATP + Guanidine + HCO3- <=> ADP + Orthophosphate + Carboxyguanidine (R13626, EC 6.3.4.26). Catalysed by urea/guanidine carboxylase: uca.
